A KEGG organism pathway
Organism: Zonotrichia albicollis (white-throated sparrow) (Eukaryotes > Animals > Birds > Passeriformes)
Derived from the reference map by orthology, which does not show that the pathway is active here.

Interactions and regulation (reference wiring, genes placed by orthology)
* SPDYA activates CDK1 and CDK2.
* GNAI1/GNAI3/GNAI2 inhibits ADCY1 group (ADCY1, ADCY2, ADCY5, ADCY6, ADCY7, ADCY8, ADCY9).
* ADCY1 group is linked to PRKACB via 3',5'-Cyclic AMP.
* AURKA activates CPEB1/CPEB4/CPEB3 by phosphorylation.
* HSP90AB1/HSP90AA1 activates MOS.
* MOS activates MAP2K1 by phosphorylation.
* MAP2K1 activates MAPK1 by phosphorylation.
* MAPK1 activates RPS6KA2 group (RPS6KA2, RPS6KA6, RPS6KA1, RPS6KA3) by phosphorylation.
* RPS6KA2 group activates BUB1 by phosphorylation.
* BUB1 acts indirectly on MAD1L1/MAD2L1/MAD2L2.
* MAD1L1/MAD2L1/MAD2L2 inhibits FZR1.
* FZR1 acts indirectly on ANAPC1 group (ANAPC1, ANAPC2, CDC27, ANAPC4, ANAPC5, CDC16, ANAPC7, CDC23, ANAPC10, ANAPC13, ANAPC15, ANAPC16).
* PLK1 activates CDC25A/102074899 [CDC25B] by phosphorylation.
* CDC25A/102074899 [CDC25B] activates CDK1 by dephosphorylation.
* INS activates IGF1R.
* IGF1R acts indirectly on PIK3R3 group (PIK3R3, PIK3R1, PIK3R2, PIK3CB, PIK3CD, PIK3CA) and KRAS.
* PIK3R3 group is linked to AKT1/AKT3 via Phosphatidylinositol-3,4,5-trisphosphate/1-Phosphatidyl-1D-myo-inositol 3,4-bisphosphate.
* AKT1/AKT3 activates PDE3B by phosphorylation.
* KRAS activates BRAF/RAF1.
* IGF1 activates IGF1R.

Genes
* PIK3R3 (102072114): phosphatidylinositol 3-kinase regulatory subunit gamma [K02649]
* PIK3R1 (102070553): phosphatidylinositol 3-kinase regulatory subunit alpha isoform X1 [K02649]
* PIK3R2 (102060529): phosphatidylinositol 3-kinase regulatory subunit beta [K02649]
* PIK3CB (102064934): phosphatidylinositol 4,5-bisphosphate 3-kinase catalytic subunit beta isoform [K00922; EC 2.7.1.153]
* PIK3CD (102075147): phosphatidylinositol 4,5-bisphosphate 3-kinase catalytic subunit delta isoform isoform X2 [K00922; EC 2.7.1.153]
* PIK3CA (102069576): phosphatidylinositol 4,5-bisphosphate 3-kinase catalytic subunit alpha isoform [K00922; EC 2.7.1.153]
* MAPK8 (102060543): mitogen-activated protein kinase 8 isoform X3 [K04440; EC 2.7.11.24]
* MAPK9 (102068975): mitogen-activated protein kinase 9 isoform X1 [K04440; EC 2.7.11.24]
* MAPK10 (102070887): mitogen-activated protein kinase 10 isoform X1 [K04440; EC 2.7.11.24]
* MAPK14 (102067210): mitogen-activated protein kinase 14 isoform X1 [K04441; EC 2.7.11.24]
* MAPK12 (102063173): mitogen-activated protein kinase 12 isoform X1 [K04441; EC 2.7.11.24]
* MAPK11 (102063357): mitogen-activated protein kinase 11 isoform X1 [K04441; EC 2.7.11.24]
* MAPK13 (102067622): mitogen-activated protein kinase 13 [K04441; EC 2.7.11.24]
* GNAI1 (102069589): guanine nucleotide-binding protein G(i) subunit alpha-1 [K04630]
* GNAI3 (102073250): guanine nucleotide-binding protein G(k) subunit alpha [K04630]
* GNAI2 (102065042): guanine nucleotide-binding protein G(i) subunit alpha-2 [K04630]
* ADCY1 (102073009): adenylate cyclase type 1 isoform X1 [K08041; EC 4.6.1.1]
* ADCY2 (102072826): adenylate cyclase type 2 [K08042; EC 4.6.1.1]
* ADCY5 (102071169): adenylate cyclase type 5 [K08045; EC 4.6.1.1]
* ADCY6 (102068664): adenylate cyclase type 6 [K08046; EC 4.6.1.1]
* ADCY7 (102073757): adenylate cyclase type 7 [K08047; EC 4.6.1.1]
* ADCY8 (102061077): adenylate cyclase type 8 isoform X2 [K08048; EC 4.6.1.1]
* ADCY9 (102065721): adenylate cyclase type 9 isoform X1 [K08049; EC 4.6.1.1]
* PRKACB (102068791): cAMP-dependent protein kinase catalytic subunit beta isoform X1 [K04345; EC 2.7.11.11]
* AURKA (102062597): aurora kinase A [K11481; EC 2.7.11.1]
* CPEB1 (102069001): cytoplasmic polyadenylation element-binding protein 1 isoform X1 [K02602]
* CPEB4 (102065908): cytoplasmic polyadenylation element-binding protein 4 isoform X1 [K02602]
* CPEB3 (102067059): cytoplasmic polyadenylation element-binding protein 3 isoform X2 [K02602]
* SPDYA (102060458): speedy protein A [K08694]
* CDK2 (106630693): cyclin-dependent kinase 2 [K02206; EC 2.7.11.22]
* CDK1 (102071354): cyclin-dependent kinase 1 [K02087; EC 2.7.11.22, 2.7.11.23]
* CCNA1 (102074585): cyclin-A1 [K06627]
* CCNA2 (102073638): cyclin-A2 [K06627]
* MOS (102071570): proto-oncogene serine/threonine-protein kinase mos [K04367; EC 2.7.11.1]
* HSP90AB1 (102067975): heat shock protein HSP 90-beta isoform X1 [K04079]
* HSP90AA1 (102060971): heat shock protein HSP 90-alpha [K04079]
* MAP2K1 (102061434): dual specificity mitogen-activated protein kinase kinase 1 [K04368; EC 2.7.12.2]
* MAPK1 (102066965): mitogen-activated protein kinase 1 [K04371; EC 2.7.11.24]
* RPS6KA2 (102071765): ribosomal protein S6 kinase alpha-2 isoform X2 [K04373; EC 2.7.11.1]
* RPS6KA6 (102062175): ribosomal protein S6 kinase alpha-6 [K04373; EC 2.7.11.1]
* RPS6KA1 (102067821): ribosomal protein S6 kinase alpha-1 [K04373; EC 2.7.11.1]
* RPS6KA3 (102070414): ribosomal protein S6 kinase alpha-3 isoform X1 [K04373; EC 2.7.11.1]
* CCNB2 (102072889): G2/mitotic-specific cyclin-B2 [K21770]
* STK10 (102069294): serine/threonine-protein kinase 10 [K08837; EC 2.7.11.1]
* PLK1 (102062139): serine/threonine-protein kinase PLK1 [K06631; EC 2.7.11.21]
* CDC25A (102067880): M-phase inducer phosphatase 1 [K06645; EC 3.1.3.48]
* 102074899: M-phase inducer phosphatase 2 [K05866; EC 3.1.3.48]
* INS (102072773): insulin [K04526]
* IGF1 (102063644): insulin-like growth factor I [K05459]
* IGF1R (102066292): insulin-like growth factor 1 receptor [K05087; EC 2.7.10.1]
* AKT1 (102070994): RAC-alpha serine/threonine-protein kinase [K04456; EC 2.7.11.1]
* AKT3 (102071413): RAC-gamma serine/threonine-protein kinase isoform X1 [K04456; EC 2.7.11.1]
* PDE3B (102073232): cGMP-inhibited 3',5'-cyclic phosphodiesterase B [K13296; EC 3.1.4.17]
* KRAS (102062345): GTPase KRas [K07827]
* BRAF (102072406): serine/threonine-protein kinase B-raf [K04365; EC 2.7.11.1]
* RAF1 (102068297): RAF proto-oncogene serine/threonine-protein kinase [K04366; EC 2.7.11.1]
* BUB1 (102075351): mitotic checkpoint serine/threonine-protein kinase BUB1 [K02178; EC 2.7.11.1]
* MAD1L1 (102063946): mitotic spindle assembly checkpoint protein MAD1 [K06679]
* MAD2L1 (102060837): mitotic spindle assembly checkpoint protein MAD2A [K02537]
* MAD2L2 (102070482): mitotic spindle assembly checkpoint protein MAD2B [K13728]
* FZR1 (102063263): fizzy-related protein homolog [K03364]
* ANAPC1 (102062521): anaphase-promoting complex subunit 1 [K03348]
* ANAPC2 (102069292): anaphase-promoting complex subunit 2 [K03349]
* CDC27 (102062037): cell division cycle protein 27 homolog isoform X1 [K03350]
* ANAPC4 (102069695): anaphase-promoting complex subunit 4 isoform X1 [K03351]
* ANAPC5 (102070075): anaphase-promoting complex subunit 5 [K03352]
* CDC16 (102074657): cell division cycle protein 16 homolog isoform X1 [K03353]
* ANAPC7 (102061794): anaphase-promoting complex subunit 7 [K03354]
* CDC23 (102073137): cell division cycle protein 23 homolog [K03355]
* ANAPC10 (102070115): anaphase-promoting complex subunit 10 isoform X1 [K03357]
* ANAPC13 (102074839): anaphase-promoting complex subunit 13 [K12456]
* ANAPC15 (102071768): anaphase-promoting complex subunit 15 [K25228]
* ANAPC16 (102072214): anaphase-promoting complex subunit 16 [K25229]

Name of this pathway: Progesterone-mediated oocyte maturation - Zonotrichia albicollis (white-throated sparrow)
KEGG pathway zab04914
Class: Organismal Systems > Endocrine system
